# Lipid metabolism > lipid degradation > phospholipase activities > phospholipase A1 activities > phospholipase A1 (PC-PLA1)

Organism: Zostera marina
Source: MapMan bin assignment (PLAZA 5.0)

Genes assigned to this bin (9):
- Zosma01g25980
- Zosma01g25990
- Zosma02g06190
- Zosma03g21450
- Zosma05g00410
- Zosma05g06260
- Zosma05g06270
- Zosma05g06480
- Zosma06g05320

Identifier: 5.7.2.1.1
Parent bin: Lipid metabolism > lipid degradation > phospholipase activities > phospholipase A1 activities
